Organism: Mycobacterium tuberculosis H37Ra. Proteins placed by automatic annotation (unreviewed entries).

Sub-pathway: GDP-L-fucose from GDP-alpha-D-mannose
Step 2 of 2: GDP-L-fucose synthase (EC 1.1.1.271). Genes: epiA (MRA_1524, A5U2L9)
  GDP-beta-L-fucose + NADP(+) = GDP-4-dehydro-alpha-D-rhamnose + NADPH + H(+) [RHEA:18885]

Pathway: GDP-L-fucose biosynthesis via de novo pathway (nucleotide-sugar biosynthesis) in Mycobacterium tuberculosis H37Ra.
